MapMan bin: Solute transport > primary active transport > V-type ATPase complex > membrane V0 subcomplex > subunit d
Species: Setaria italica
Database: MapMan bin assignment (PLAZA 5.0)
Identifier: 24.1.1.1.3
Parent bin: Solute transport > primary active transport > V-type ATPase complex > membrane V0 subcomplex

Genes assigned to this bin (1):
- Seita.5G255200
